# Galactose metabolism - Mollisia scopiformis
KEGG pathway psco00052
Organism: Mollisia scopiformis (Eukaryotes > Fungi > Ascomycetes > Leotiomycetes)
Derived from the reference map by orthology, which does not show that the pathway is active here.
Class: Metabolism > Carbohydrate metabolism

[Galactose degradation, Leloir pathway, galactose => alpha-D-glucose-1P (module M00632, complete in this genome)]
1) D-Galactose <=> alpha-D-Galactose (R10619, EC 5.1.3.3). Catalysed by aldose 1-epimerase: LY89DRAFT_655732, LY89DRAFT_712408, LY89DRAFT_721369.
2) alpha-D-Galactose => alpha-D-Galactose 1-phosphate. ATP + alpha-D-Galactose <=> ADP + alpha-D-Galactose 1-phosphate (R01092, EC 2.7.1.6). Catalysed by galactokinase: LY89DRAFT_789579.
3) alpha-D-Galactose 1-phosphate + UDP-glucose <=> UDP-alpha-D-galactose + D-Glucose 1-phosphate. UDP-glucose + alpha-D-Galactose 1-phosphate <=> D-Glucose 1-phosphate + UDP-alpha-D-galactose (R00955, EC 2.7.7.12). Catalysed by UDPglucose--hexose-1-phosphate uridylyltransferase: LY89DRAFT_596325.
4) UDP-alpha-D-galactose <=> UDP-glucose. UDP-glucose <=> UDP-alpha-D-galactose (R00291, EC 5.1.3.2). Catalysed by UDP-glucose 4-epimerase: LY89DRAFT_685226, LY89DRAFT_730468.

[Further reactions]
- UDP-alpha-D-galactose <=> UDP-alpha-D-galactofuranose (R00505, EC 5.4.99.9). Catalysed by UDP-galactopyranose mutase: LY89DRAFT_686250.
- D-Galactonate => 2-Dehydro-3-deoxy-D-galactonate. D-Galactonate <=> 2-Dehydro-3-deoxy-D-galactonate + H2O (R03033, EC 4.2.1.6). Catalysed by galactonate dehydratase: LY89DRAFT_615107.
- D-Tagatose 6-phosphate <=> D-Tagatose 1,6-bisphosphate. D-Tagatose 6-phosphate + ATP <=> D-Tagatose 1,6-bisphosphate + ADP (R03236, EC 2.7.1.11). Catalysed by 6-phosphofructokinase 1: LY89DRAFT_657539.
- D-Tagatose 6-phosphate <=> D-Tagatose 1,6-bisphosphate. CTP + D-Tagatose 6-phosphate <=> CDP + D-Tagatose 1,6-bisphosphate (R03237, EC 2.7.1.11). Catalysed by 6-phosphofructokinase 1: LY89DRAFT_657539.
- D-Tagatose 6-phosphate <=> D-Tagatose 1,6-bisphosphate. UTP + D-Tagatose 6-phosphate <=> UDP + D-Tagatose 1,6-bisphosphate (R03238, EC 2.7.1.11). Catalysed by 6-phosphofructokinase 1: LY89DRAFT_657539.
- D-Tagatose 6-phosphate <=> D-Tagatose 1,6-bisphosphate. ITP + D-Tagatose 6-phosphate <=> IDP + D-Tagatose 1,6-bisphosphate (R03239, EC 2.7.1.11). Catalysed by 6-phosphofructokinase 1: LY89DRAFT_657539.
- D-Galactose => D-Galactonate. D-Galactose + Oxygen + H2O <=> D-Galactonate + Hydrogen peroxide (R01098, EC 1.1.3.9). Catalysed by galactose oxidase: LY89DRAFT_703105.
- Lactose => alpha-D-Glucose + D-Galactose. Lactose + H2O <=> alpha-D-Glucose + D-Galactose (R01678, EC 3.2.1.23). Catalysed by beta-galactosidase: LY89DRAFT_623876.
- alpha-D-Glucose <=> alpha-D-Glucose 6-phosphate. ATP + alpha-D-Glucose <=> ADP + alpha-D-Glucose 6-phosphate (R01786, EC 2.7.1.1). Catalysed by hexokinase: LY89DRAFT_445271, LY89DRAFT_502572, LY89DRAFT_680317.
- Galactan => D-Galactose. Galactan + H2O <=> D-Galactose + Galactan (R01105, EC 3.2.1.23). Catalysed by beta-galactosidase: LY89DRAFT_623876.
- UDP-alpha-D-galactose => alpha-D-Galactosyl-(1->3)-1D-myo-inositol. UDP-alpha-D-galactose + myo-Inositol <=> UDP + alpha-D-Galactosyl-(1->3)-1D-myo-inositol (R01192, EC 2.4.1.123). Catalysed by inositol 3-alpha-galactosyltransferase: LY89DRAFT_564431.
- alpha-D-Galactosyl-(1->3)-1D-myo-inositol <=> D-Galactose + myo-Inositol. alpha-D-Galactosyl-(1->3)-1D-myo-inositol + H2O <=> myo-Inositol + D-Galactose (R01194, EC 3.2.1.22). Catalysed by alpha-galactosidase: LY89DRAFT_617769, LY89DRAFT_643111, LY89DRAFT_659201, LY89DRAFT_682851, LY89DRAFT_695206, LY89DRAFT_696404, LY89DRAFT_753293, LY89DRAFT_764625.
- Raffinose => Sucrose. Raffinose + H2O <=> D-Galactose + Sucrose (R01103, EC 3.2.1.22). Catalysed by alpha-galactosidase: LY89DRAFT_617769, LY89DRAFT_643111, LY89DRAFT_659201, LY89DRAFT_682851, LY89DRAFT_695206, LY89DRAFT_696404, LY89DRAFT_753293, LY89DRAFT_764625.
- Sucrose => D-Glucose + D-Fructose. Sucrose + H2O <=> D-Fructose + D-Glucose (R00801, EC 3.2.1.10, 3.2.1.20, 3.2.1.26). Catalysed by oligo-1,6-glucosidase: LY89DRAFT_691490, LY89DRAFT_703527; alpha-glucosidase: LY89DRAFT_601410, LY89DRAFT_626738, LY89DRAFT_644385, LY89DRAFT_703116; beta-fructofuranosidase: LY89DRAFT_505711, LY89DRAFT_577239, LY89DRAFT_622001.
- Raffinose => Melibiose. Raffinose + H2O <=> Melibiose + D-Fructose (R02410, EC 3.2.1.26). Catalysed by beta-fructofuranosidase: LY89DRAFT_505711, LY89DRAFT_577239, LY89DRAFT_622001.
- Melibiose => D-Galactose + D-Glucose. Melibiose + H2O <=> D-Galactose + D-Glucose (R01101, EC 3.2.1.22). Catalysed by alpha-galactosidase: LY89DRAFT_617769, LY89DRAFT_643111, LY89DRAFT_659201, LY89DRAFT_682851, LY89DRAFT_695206, LY89DRAFT_696404, LY89DRAFT_753293, LY89DRAFT_764625.
- Stachyose => D-Galactose + Raffinose. Stachyose + H2O <=> Raffinose + D-Galactose (R03634, EC 3.2.1.22). Catalysed by alpha-galactosidase: LY89DRAFT_617769, LY89DRAFT_643111, LY89DRAFT_659201, LY89DRAFT_682851, LY89DRAFT_695206, LY89DRAFT_696404, LY89DRAFT_753293, LY89DRAFT_764625.
- Stachyose => D-Gal alpha 1->6D-Gal alpha 1->6D-Glucose. Stachyose + H2O <=> D-Gal alpha 1->6D-Gal alpha 1->6D-Glucose + D-Fructose (R03635, EC 3.2.1.26). Catalysed by beta-fructofuranosidase: LY89DRAFT_505711, LY89DRAFT_577239, LY89DRAFT_622001.
- D-Gal alpha 1->6D-Gal alpha 1->6D-Glucose => Melibiose + D-Galactose. D-Gal alpha 1->6D-Gal alpha 1->6D-Glucose + H2O <=> D-Galactose + Melibiose (R05549, EC 3.2.1.22). Catalysed by alpha-galactosidase: LY89DRAFT_617769, LY89DRAFT_643111, LY89DRAFT_659201, LY89DRAFT_682851, LY89DRAFT_695206, LY89DRAFT_696404, LY89DRAFT_753293, LY89DRAFT_764625.
- D-Glucose 1-phosphate <=> UDP-glucose. UTP + D-Glucose 1-phosphate <=> Diphosphate + UDP-glucose (R00289, EC 2.7.7.9). Catalysed by UTP--glucose-1-phosphate uridylyltransferase: LY89DRAFT_680878.
- D-Glucose 1-phosphate <=> alpha-D-Glucose 6-phosphate (R00959, EC 5.4.2.2). Catalysed by phosphoglucomutase: LY89DRAFT_347385.
- 3-beta-D-Galactosyl-sn-glycerol <=> Glycerol + D-Galactose. 3-beta-D-Galactosyl-sn-glycerol + H2O <=> D-Galactose + Glycerol (R01104, EC 3.2.1.22). Catalysed by alpha-galactosidase: LY89DRAFT_617769, LY89DRAFT_643111, LY89DRAFT_659201, LY89DRAFT_682851, LY89DRAFT_695206, LY89DRAFT_696404, LY89DRAFT_753293, LY89DRAFT_764625.
- Epimelibiose <=> D-Mannose + D-Galactose. Epimelibiose + H2O <=> D-Mannose + D-Galactose (R01329, EC 3.2.1.22). Catalysed by alpha-galactosidase: LY89DRAFT_617769, LY89DRAFT_643111, LY89DRAFT_659201, LY89DRAFT_682851, LY89DRAFT_695206, LY89DRAFT_696404, LY89DRAFT_753293, LY89DRAFT_764625.
- Melibiitol <=> D-Sorbitol + D-Galactose. Melibiitol + H2O <=> D-Sorbitol + D-Galactose (R02926, EC 3.2.1.22). Catalysed by alpha-galactosidase: LY89DRAFT_617769, LY89DRAFT_643111, LY89DRAFT_659201, LY89DRAFT_682851, LY89DRAFT_695206, LY89DRAFT_696404, LY89DRAFT_753293, LY89DRAFT_764625.

[Compounds on the reference map, across all species]
UDP-glucose; D-Glucose; UDP-alpha-D-galactose; D-Fructose 6-phosphate; Sucrose; D-Fructose; D-Glucose 1-phosphate; Glycerone phosphate; Glycerol; D-Glyceraldehyde 3-phosphate; D-Galactose; myo-Inositol; D-Mannose; Lactose; alpha-D-Glucose; alpha-D-Galactose 1-phosphate; Raffinose; D-Glyceraldehyde; alpha-D-Glucose 6-phosphate; D-Sorbitol; D-Tagatose; D-Galactonate; alpha-D-Galactose; D-Tagatose 6-phosphate; D-Galactose 6-phosphate; N-Acetyl-D-galactosamine; 2-Dehydro-3-deoxy-D-galactonate; alpha-D-Galactosyl-(1->3)-1D-myo-inositol; 2-Dehydro-3-deoxy-6-phospho-D-galactonate; Stachyose; Galactitol; D-Galactosamine; D-Galactono-1,5-lactone; D-Galactono-1,4-lactone; UDP-alpha-D-galactofuranose; D-Tagatose 1,6-bisphosphate; Lactose 6'-phosphate; Melibiitol; Epimelibiose; 3-beta-D-Galactosyl-sn-glycerol; Melibiose; D-Gal alpha 1->6D-Gal alpha 1->6D-Glucose; Galactan; Galactitol 1-phosphate; N-Acetyl-D-galactosamine 6-phosphate; D-Galactosamine 6-phosphate

[Modules complete in this genome]
- Galactose degradation, Leloir pathway, galactose => alpha-D-glucose-1P (M00632)
- UDP-Gal biosynthesis, Gal => UDP-Gal (M00554)
- UDP-Galf biosynthesis, UDP-Glc => UDP-Galf (M01004)

[Related pathways]
- Glycolysis / Gluconeogenesis; Pentose phosphate pathway; Pentose and glucuronate interconversions; Fructose and mannose metabolism; Amino sugar and nucleotide sugar metabolism
